Molybdopterin biosynthesis in Xanthomonas populi

Class: Cofactor biosynthesis. Proteins placed by automatic annotation (unreviewed entries).

Member: molybdopterin synthase (EC 2.8.1.12). Genes: XpopCFBP1817_11825 (A0A2S7ENB6)
  2 [molybdopterin-synthase sulfur-carrier protein]-C-terminal-Gly-aminoethanethioate + cyclic pyranopterin phosphate + H2O = molybdopterin + 2 [molybdopterin-synthase sulfur-carrier protein]-C-terminal Gly-Gly + 2 H(+) [RHEA:26333]
Member: molybdopterin molybdotransferase (EC 2.10.1.1). Genes: XpopCFBP1817_12110 (A0A2S7EN49), XpopCFBP1817_12065 (A0A2S7EN56)
  adenylyl-molybdopterin + molybdate = Mo-molybdopterin + AMP + H(+) [RHEA:35047]
Member: GTP 3',8-cyclase (EC 4.1.99.22). Genes: moaA (XpopCFBP1817_11810, A0A2S7EN95)
  GTP + AH2 + S-adenosyl-L-methionine = (8S)-3',8-cyclo-7,8-dihydroguanosine 5'-triphosphate + 5'-deoxyadenosine + L-methionine + A + H(+) [RHEA:49576]
Member: cyclic pyranopterin monophosphate synthase (EC 4.6.1.17). Genes: moaC (XpopCFBP1817_11815, A0A2S7ENA0)
  (8S)-3',8-cyclo-7,8-dihydroguanosine 5'-triphosphate = cyclic pyranopterin phosphate + diphosphate [RHEA:49580]
Other members. Genes: moaB (XpopCFBP1817_18010, A0A2S7ED14)
